One subsystem of SRR22360831_bin.6 (ParkinsonLab/Chicken_microbiome), a genome-scale metabolic model of Candidatus Gallimonas intestinigallinarum: 3 reactions and 1 gene.

- 2-Phospho-D-glycerate <-> 3-Phosphoglycerate in the cytosol. 2-Phospho-D-glycerate 2,3-phosphomutase (EC 5.4.2.12), no gene assigned. KEGG R01518; MetaNetX MNXR102547.
- H2O + Glycine + 5-10-Methylenetetrahydrofolate <-> L-Serine + Tetrahydrofolate in the cytosol. 5,10-Methylenetetrahydrofolate:glycine hydroxymethyltransferase (EC 2.1.2.1), encoded by k141_86781_1043_3. KEGG R00945; MetaNetX MNXR100142.
- L-Serine + H4MPT -> H2O + Glycine + 5,10-Methylenetetrahydromethanopterin in the cytosol. 5,10-methylenetetrahydromethanopterin:glycine hydroxymethyltransferase (EC 2.1.2.1), encoded by k141_86781_1043_3. Closed in the default model.

Subsystem: photorespiration II